Upstream protein: H2ac25
Organism: Rattus norvegicus (translated from human by orthology)
Modification: phosphorylation
Evidence: text mining, prediction, high-throughput screens or automatic expansion of pathway diagrams; not curated as such by hand; the effect may be indirect
Protein name: Histone H2A type 3

Proteins and sites reported downstream:
1. Atm: Ser1988 [REACH; PMID 12956959, 21147465]
2. Ntrk1: Tyr493 [REACH; PMID 21184737]; Tyr499 [REACH; PMID 21184737]
3. Trim28: Ser824 [REACH; PMID 21858151]